Pathway: Starch and sucrose metabolism - Spirosoma rhododendri
KEGG pathway srho00500
Organism: Spirosoma rhododendri (Prokaryotes > Bacteria > Bacteroidota > Spirosoma)
Genes are placed on KEGG's reference pathway by orthology. The organism may not use every step.
Class: Metabolism > Carbohydrate metabolism

## Trehalose biosynthesis, D-glucose-1P => trehalose (module M00565, partly present)
1) D-Glucose 1-phosphate => ADP-glucose. Reaction R00948. No gene is listed for this step.
2) ADP-glucose => Amylose. ADP-glucose + Amylose <=> ADP + Amylose (R02421, EC 2.4.1.21). Catalysed by starch synthase: HH216_10855.
3) Amylose <=> Starch (R02110, EC 2.4.1.18). Catalysed by 1,4-alpha-glucan branching enzyme: glgB (HH216_18940).
4) Starch => Maltodextrin. Starch + n H2O <=> (n+1) Maltodextrin (R11261, EC 3.2.1.68). Catalysed by isoamylase: glgX (HH216_22470).
5) Maltodextrin <=> 1-alpha-D-[(1->4)-alpha-D-Glucosyl](n-1)-alpha-D-glucopyranoside (R01824, EC 5.4.99.15). Catalysed by (1->4)-alpha-D-glucan 1-alpha-D-glucosylmutase: treY (HH216_18135).
6) 1-alpha-D-[(1->4)-alpha-D-Glucosyl](n-1)-alpha-D-glucopyranoside => alpha,alpha-Trehalose. 1-alpha-D-[(1->4)-alpha-D-Glucosyl](n-1)-alpha-D-glucopyranoside + H2O <=> alpha,alpha-Trehalose + Maltodextrin (R11256, EC 3.2.1.141). Catalysed by maltooligosyltrehalose trehalohydrolase: treZ (HH216_14605).

## Glycogen biosynthesis, glucose-1P => glycogen/starch (module M00854, partly present)
1) D-Glucose 1-phosphate => UDP-glucose. UTP + D-Glucose 1-phosphate <=> Diphosphate + UDP-glucose (R00289, EC 2.7.7.9). Catalysed by UTP--glucose-1-phosphate uridylyltransferase: galU (HH216_04350).
2) UDP-glucose => Amylose. UDP-glucose + Amylose <=> UDP + Amylose (R00292, EC 2.4.1.11). Catalysed by glycogen synthase: HH216_06690.
3) From the substrate of step 1: D-Glucose 1-phosphate => ADP-glucose. Reaction R00948. No gene is listed for this step.
4) ADP-glucose => Amylose. Reaction R02421 (HH216_10855), as in step 2 of module M00565.
5) Amylose => Starch. Reaction R02110 (glgB), as in step 3 of module M00565.

## Further reactions
  Starch => D-Glucose 1-phosphate. Starch + Orthophosphate <=> Amylose + D-Glucose 1-phosphate (R02111, EC 2.4.1.1). Catalysed by 4-alpha-glucanotransferase: malQ (HH216_09810).
  D-Glucose 1-phosphate <=> D-Glucose 6-phosphate (R08639, EC 5.4.2.2). Catalysed by phosphoglucomutase: HH216_22655.
  D-Glucose => D-Glucose 6-phosphate. ATP + D-Glucose <=> ADP + D-Glucose 6-phosphate (R00299, EC 2.7.1.2). Catalysed by glucokinase: HH216_04980.
  alpha,alpha-Trehalose => D-Glucose. alpha,alpha-Trehalose + H2O <=> 2 D-Glucose (R00010, EC 3.2.1.28). Catalysed by alpha,alpha-trehalase: treF (HH216_04020).
  beta-D-Glucose 1-phosphate <=> D-Glucose 6-phosphate (R11310, EC 5.4.2.6). Catalysed by beta-phosphoglucomutase: pgmB (HH216_16495).
  D-Glucose 6-phosphate <=> D-Fructose 6-phosphate (R00771, EC 5.3.1.9). Catalysed by glucose-6-phosphate isomerase: pgi (HH216_12525).
  alpha-Maltose 1-phosphate => Amylose. alpha-Maltose 1-phosphate + Amylose(n) <=> Orthophosphate + Amylose(n+2) (R09994, EC 2.4.99.16). Catalysed by starch synthase (maltosyl-transferring): HH216_00215.
  Cellobiose => D-Glucose. Cellobiose + H2O <=> 2 D-Glucose (R00306, EC 3.2.1.21). Catalysed by beta-glucosidase: HH216_08325, HH216_19625; beta-glucosidase: HH216_00480.
  Cellulose => Cellodextrin. Cellulose + H2O <=> Cellulose + Cellodextrin (R11307, EC 3.2.1.4). Catalysed by endoglucanase: HH216_01520.
  Cellodextrin => Cellobiose + D-Glucose. Cellodextrin + (n-2) H2O <=> (n-2) D-Glucose + Cellobiose (R02887, EC 3.2.1.21). Catalysed by beta-glucosidase: HH216_08325, HH216_19625; beta-glucosidase: HH216_00480.
  Cellodextrin <=> Cellobiose (R11308, EC 3.2.1.4). Catalysed by endoglucanase: HH216_01520.
  Starch => D-Glucose. Starch + H2O <=> D-Glucose + Starch (R01790, EC 3.2.1.3). Catalysed by glucan 1,4-alpha-glucosidase: HH216_03980.
  Maltose => D-Glucose + beta-D-Glucose 1-phosphate. Maltose + Orthophosphate <=> D-Glucose + beta-D-Glucose 1-phosphate (R01555, EC 2.4.1.8). Catalysed by maltose phosphorylase: HH216_20160.
  Maltose => D-Glucose + Amylose. Amylose + n D-Glucose <=> n Maltose (R05196, EC 2.4.1.25). Catalysed by 4-alpha-glucanotransferase: malQ.
  Dextrin => D-Glucose. Dextrin + H2O <=> D-Glucose + Dextrin (R01791, EC 3.2.1.10, 3.2.1.3). Catalysed by oligo-1,6-glucosidase: HH216_11030; glucan 1,4-alpha-glucosidase: HH216_03980.
  Sucrose => D-Glucose + D-Fructose. Sucrose + H2O <=> D-Fructose + D-Glucose (R00801, EC 3.2.1.10). Catalysed by oligo-1,6-glucosidase: HH216_11030.
  D-Fructose => D-Fructose 6-phosphate. ATP + D-Fructose <=> ADP + D-Fructose 6-phosphate (R00760, EC 2.7.1.4). Catalysed by fructokinase: HH216_02830, HH216_10520, HH216_18535, HH216_21265.
  Isomaltose => D-Glucose. Isomaltose + H2O <=> alpha-D-Glucose + D-Glucose (R01718, EC 3.2.1.10). Catalysed by oligo-1,6-glucosidase: HH216_11030.
  beta-D-Glucoside => D-Glucose. beta-D-Glucoside + H2O <=> D-Glucose + ROH (R03527, EC 3.2.1.21). Catalysed by beta-glucosidase: HH216_08325, HH216_19625; beta-glucosidase: HH216_00480.

## Compounds on the reference map, across all species
UDP-glucose; D-Glucose; D-Fructose 6-phosphate; Sucrose; D-Glucose 6-phosphate; D-Fructose; D-Glucose 1-phosphate; Cellobiose; Maltose; Isomaltose; Starch; Dextran; GDP-glucose; ADP-glucose; CDP-glucose; beta-D-Glucose 1-phosphate; alpha,alpha'-Trehalose 6-phosphate; Amylose; Dextrin; Cellulose; beta-D-Glucoside; 1,3-beta-D-Glucan; Cyclomaltodextrin; alpha,alpha-Trehalose; alpha-D-Glucose 1,6-bisphosphate; Levanbiose; Cellodextrin; Maltodextrin; Sucrose 6'-phosphate; Maltose 6'-phosphate; (2,1-beta-D-Fructosyl)n; 6-Phospho-beta-D-glucosyl-(1,4)-D-glucose; 3-Ketosucrose; Levan; 1-alpha-D-[(1->4)-alpha-D-Glucosyl](n-1)-alpha-D-glucopyranoside; Sucrose 6-phosphate; alpha-Maltose 1-phosphate

## Related pathways
  Glycolysis / Gluconeogenesis; Amino sugar and nucleotide sugar metabolism
